GDP-alpha-D-mannose biosynthesis in Carex littledalei

Class: Nucleotide-sugar biosynthesis. Proteins placed by automatic annotation (unreviewed entries).

Sub-pathway: alpha-D-mannose 1-phosphate from D-fructose 6-phosphate
Step 1 of 2: mannose-6-phosphate isomerase (EC 5.3.1.8). Genes: FCM35_KLT05990 (A0A833QXR6)
  D-mannose 6-phosphate = D-fructose 6-phosphate [RHEA:12356]
Step 2 of 2: phosphomannomutase (EC 5.4.2.8). Genes: FCM35_KLT19777 (A0A833QV37)
  alpha-D-mannose 1-phosphate = D-mannose 6-phosphate [RHEA:11140]

Not placed at a step:
Other members. Genes: FCM35_KLT11910 (A0A833QS17), FCM35_KLT06166 (A0A833QVN6), FCM35_KLT09571 (A0A833RGY0)
